A KEGG organism pathway
Organism: Anaerobacillus isosaccharinicus (Prokaryotes > Bacteria > Bacilli > Anaerobacillus)
Genes are placed on KEGG's reference pathway by orthology. The organism may not use every step.

[Reactions]
* D-Ornithine <=> 5-Amino-2-oxopentanoic acid. D-Ornithine + 2-Oxo acid <=> 5-Amino-2-oxopentanoic acid + D-Amino acid (R02459, EC 2.6.1.21). Catalysed by D-alanine transaminase: dat (AWH56_026205).
* D-Arginine <=> 5-Guanidino-2-oxopentanoate. D-Arginine + 2-Oxo acid <=> 5-Guanidino-2-oxopentanoate + D-Amino acid (R02924, EC 2.6.1.21). Catalysed by D-alanine transaminase: dat.
* L-Alanine <=> D-Alanine (R00401, EC 5.1.1.1). Catalysed by alanine racemase: alr (AWH56_009445).
* D-Alanine <=> Pyruvate. D-Alanine + 2-Oxoglutarate <=> Pyruvate + D-Glutamate (R01148, EC 2.6.1.21). Catalysed by D-alanine transaminase: dat.
* D-Alanine => D-Alanyl-D-alanine. ATP + 2 D-Alanine <=> ADP + Orthophosphate + D-Alanyl-D-alanine (R01150, EC 6.3.2.4). Catalysed by D-alanine-D-alanine ligase: AWH56_025070.
* D-Alanine <=> Pyruvate. D-Amino acid + Pyruvate <=> 2-Oxo acid + D-Alanine (R01344, EC 2.6.1.21). Catalysed by D-alanine transaminase: dat.
* D-Glutamine => D-Glutamate. D-Glutamine + H2O <=> D-Glutamate + Ammonia (R01579, EC 3.5.1.2). Catalysed by glutaminase: glsA (AWH56_016550); phosphoribosylformylglycinamidine synthase subunit PurQ / glutaminase: purQ (AWH56_009835).
* D-Glutamate => UDP-N-acetylmuramoyl-L-alanyl-D-glutamate. ATP + UDP-N-acetylmuramoyl-L-alanine + D-Glutamate <=> ADP + Orthophosphate + UDP-N-acetylmuramoyl-L-alanyl-D-glutamate (R02783, EC 6.3.2.9). Catalysed by UDP-N-acetylmuramoylalanine--D-glutamate ligase: murD (AWH56_016795).
* L-Glutamate <=> D-Glutamate (R00260, EC 5.1.1.3). Catalysed by glutamate racemase: racE (AWH56_014630).
* D-Phenylalanine <=> Phenylpyruvate. D-Phenylalanine + 2-Oxoglutarate <=> Phenylpyruvate + D-Glutamate (R01582, EC 2.6.1.21). Catalysed by D-alanine transaminase: dat.
* D-Cysteine => Pyruvate. D-Cysteine + H2O <=> Hydrogen sulfide + Ammonia + Pyruvate (R01874, EC 4.4.1.15). Catalysed by D-cysteine desulfhydrase: AWH56_021035.
* D-Proline => 5-Aminopentanoate. 5-Aminopentanoate <=> D-Proline (R02825, EC 1.21.4.1). Catalysed by D-proline reductase (dithiol) PrdB: AWH56_019995.
* LL-2,6-Diaminoheptanedioate <=> meso-2,6-Diaminoheptanedioate (R02735, EC 5.1.1.7). Catalysed by diaminopimelate epimerase: dapF (AWH56_011000).
* meso-2,6-Diaminoheptanedioate => L-Lysine. meso-2,6-Diaminoheptanedioate <=> L-Lysine + CO2 (R00451, EC 4.1.1.20). Catalysed by diaminopimelate decarboxylase: AWH56_019655, lysA (AWH56_025410).
* D-Lysine => 6-Amino-2-oxohexanoate. D-Lysine + 2-Oxo acid <=> 6-Amino-2-oxohexanoate + D-Amino acid (R02851, EC 2.6.1.21). Catalysed by D-alanine transaminase: dat.

The pathway described above: D-Amino acid metabolism - Anaerobacillus isosaccharinicus
KEGG pathway aia00470
Class: Metabolism > Metabolism of other amino acids
